Organism: Planosporangium mesophilum. Proteins placed by automatic annotation (unreviewed entries).

Member: cytochrome-c oxidase (EC 7.1.1.9). Genes: coxA (Pme01_57980, A0A8J3TIG5)
  4 Fe(II)-[cytochrome c] + O2 + 8 H(+)(in) = 4 Fe(III)-[cytochrome c] + 2 H2O + 4 H(+)(out) [RHEA:11436]

Pathway: oxidative phosphorylation (energy metabolism) in Planosporangium mesophilum.
